Organism: Rhodococcus rhodnii LMG 5362. Proteins placed by automatic annotation (unreviewed entries).

Member: diacylglycerol O-acyltransferase (EC 2.3.1.20). Genes: Rrhod_3161 (R7WJB4), Rrhod_1868 (R7WS30)
  an acyl-CoA + a 1,2-diacyl-sn-glycerol = a triacyl-sn-glycerol + CoA [RHEA:10868]

Pathway: triacylglycerol biosynthesis (glycerolipid metabolism) in Rhodococcus rhodnii LMG 5362.
